Purine catabolism in Enhydrobacter aerosaccus ATCC 27094
Subsystem of AGORA2 Enhydrobacter aerosaccus ATCC 27094, a genome-scale metabolic model of Enhydrobacter aerosaccus ATCC 27094, version 2.01. It holds 10 reactions and 14 genes.

- 5-amino-1-(5-phospho-D-ribosyl)imidazole-4-carboxylate + proton -> 5-amino-1-(5-phospho-D-ribosyl)imidazole + Carbon dioxide in the cytosol. 5aizc decarboxylase (EC 4.1.1.21), encoded by (Enhydrobacter_aerosaccus_ATCC_27094__.RAST.CDS.4456 and Enhydrobacter_aerosaccus_ATCC_27094__.RAST.CDS.4457) or Enhydrobacter_aerosaccus_ATCC_27094__.RAST.CDS.4456 or Enhydrobacter_aerosaccus_ATCC_27094__.RAST.CDS.4457.
- Adenosine + Water + proton -> Inosine + Ammonium in the cytosol. Adenosine Deaminase (EC 3.5.4.4), encoded by Enhydrobacter_aerosaccus_ATCC_27094__.RAST.CDS.6562 or Enhydrobacter_aerosaccus_ATCC_27094__.RAST.CDS.111 or Enhydrobacter_aerosaccus_ATCC_27094__.RAST.CDS.2716.
- Inosine + hydrogenphosphate <-> Hypoxanthine + alpha-D-Ribose 1-phosphate in the cytosol. Purine-Nucleoside Phosphorylase (Inosine) (EC 2.4.2.1, 2.4.2.15), encoded by Enhydrobacter_aerosaccus_ATCC_27094__.RAST.CDS.2719.
- Deoxyinosine + hydrogenphosphate <-> 2-Deoxy-D-ribose 1-phosphate + Hypoxanthine in the cytosol. Purine-Nucleoside Phosphorylase (Deoxyinosine) (EC 2.4.2.1, 2.4.2.4), encoded by Enhydrobacter_aerosaccus_ATCC_27094__.RAST.CDS.2719.
- 2-deoxyadenosine + hydrogenphosphate <-> 2-Deoxy-D-ribose 1-phosphate + Adenine in the cytosol. Purine-Nucleoside Phosphorylase (Deoxyadenosine) (EC 2.4.2.1), encoded by Enhydrobacter_aerosaccus_ATCC_27094__.RAST.CDS.2719.
- Deoxyguanosine + hydrogenphosphate <-> 2-Deoxy-D-ribose 1-phosphate + Guanine in the cytosol. Purine-Nucleoside Phosphorylase (Deoxyguanosine) (EC 2.4.2.1, 2.4.2.4), encoded by Enhydrobacter_aerosaccus_ATCC_27094__.RAST.CDS.2719.
- Guanine + Water + proton -> Ammonium + Xanthine in the cytosol. Guanine Deaminase (EC 3.5.4.3), encoded by Enhydrobacter_aerosaccus_ATCC_27094__.RAST.CDS.6662.
- Diphosphate + Xanthosine 5-phosphate <-> 5-Phospho-alpha-D-ribose 1-diphosphate + Xanthine in the cytosol. Xanthine phosphoribosyltransferase, reversible (EC 2.4.2.22, 2.4.2.8), encoded by Enhydrobacter_aerosaccus_ATCC_27094__.RAST.CDS.4114 or Enhydrobacter_aerosaccus_ATCC_27094__.RAST.CDS.6162.
- Water + Nicotinamide adenine dinucleotide + Xanthine -> proton + Nicotinamide adenine dinucleotide - reduced + Urate in the cytosol. Xanthine:NAD+ Oxidoreductase (EC 1.17.1.4), encoded by Enhydrobacter_aerosaccus_ATCC_27094__.RAST.CDS.2702 or ((Enhydrobacter_aerosaccus_ATCC_27094__.RAST.CDS.1165 or Enhydrobacter_aerosaccus_ATCC_27094__.RAST.CDS.1194) and (Enhydrobacter_aerosaccus_ATCC_27094__.RAST.CDS.1166 or Enhydrobacter_aerosaccus_ATCC_27094__.RAST.CDS.1195) and (Enhydrobacter_aerosaccus_ATCC_27094__.RAST.CDS.1194 or Enhydrobacter_aerosaccus_ATCC_27094__.RAST.CDS.1166)).
- Guanosine + hydrogenphosphate <-> Guanine + alpha-D-Ribose 1-phosphate in the cytosol. Purine-Nucleoside Phosphorylase (Guanosine) (EC 2.4.2.1, 2.4.2.15), encoded by Enhydrobacter_aerosaccus_ATCC_27094__.RAST.CDS.2719.